A KEGG organism pathway
Organism: Leuconostoc lactis (Prokaryotes > Bacteria > Bacilli > Leuconostoc)
Derived from the reference map by orthology, which does not show that the pathway is active here.

Reaction sequence 1 (genes listed for only part of it)
1) Geranylgeranyl diphosphate => Prephytoene diphosphate. 2 Geranylgeranyl diphosphate <=> Diphosphate + Prephytoene diphosphate (R02065, EC 2.5.1.32). Catalysed by 15-cis-phytoene synthase: BCR17_08275.
2) Prephytoene diphosphate => 15-cis-Phytoene. Prephytoene diphosphate <=> Diphosphate + 15-cis-Phytoene (R04218, EC 2.5.1.32). Catalysed by 15-cis-phytoene synthase: BCR17_08275.
3) 15-cis-Phytoene => 15,9'-dicis-Phytofluene. Reaction R09653. No gene is listed for this step.
4) 15,9'-dicis-Phytofluene => 9,15,9'-tricis-zeta-Carotene. Reaction R09654. No gene is listed for this step.
5) 9,15,9'-tricis-zeta-Carotene => 9,9'-dicis-zeta-Carotene. Reaction R09655. No gene is listed for this step.
6) 9,9'-dicis-zeta-Carotene => 7,9,9'-tricis-Neurosporene. Reaction R09656. No gene is listed for this step.
7) 7,9,9'-tricis-Neurosporene => 7,9,7',9'-tetracis-Lycopene. Reaction R09658. No gene is listed for this step.
8) 7,9,7',9'-tetracis-Lycopene => Lycopene. Reaction R07512. No gene is listed for this step.
9) From the product of step 2: 15-cis-Phytoene => all-trans-Phytofluene. 15-cis-Phytoene + Acceptor <=> all-trans-Phytofluene + Reduced acceptor (R09692, EC 1.3.99.28, 1.3.99.29, 1.3.99.31). Catalysed by phytoene desaturase: BCR17_08280.
10) all-trans-Phytofluene => all-trans-zeta-Carotene. all-trans-Phytofluene + Acceptor <=> all-trans-zeta-Carotene + Reduced acceptor (R04787, EC 1.3.99.28, 1.3.99.29, 1.3.99.31). Catalysed by phytoene desaturase: BCR17_08280.
11) all-trans-zeta-Carotene => all-trans-Neurosporene. all-trans-zeta-Carotene + Reduced acceptor + Oxygen <=> all-trans-Neurosporene + 2 H2O + Acceptor (R04798, EC 1.3.99.26, 1.3.99.28, 1.3.99.31). Catalysed by phytoene desaturase: BCR17_08280.
12) all-trans-Neurosporene => Lycopene. all-trans-Neurosporene + Reduced acceptor + Oxygen <=> Lycopene + Acceptor + 2 H2O (R04800, EC 1.3.99.26, 1.3.99.31). Catalysed by phytoene desaturase: BCR17_08280.

Further reactions
* Prephytoene diphosphate => 15-cis-Phytoene. Prephytoene diphosphate <=> all-trans-Phytoene + Diphosphate (R07270, EC 2.5.1.32). Catalysed by 15-cis-phytoene synthase: BCR17_08275.

The pathway described above: Carotenoid biosynthesis - Leuconostoc lactis
KEGG pathway llf00906
Class: Metabolism > Metabolism of terpenoids and polyketides

Modules complete in this genome
* Lycopene biosynthesis, geranylgeranyl-PP => lycopene (M00097)
